Toluene degradation - Herbaspirillum hiltneri
KEGG pathway hht00623
Organism: Herbaspirillum hiltneri (Prokaryotes > Bacteria > Betaproteobacteria > Herbaspirillum)
The steps and any description are KEGG's general ones. This genome's genes are matched to them by orthology.
Class: Metabolism > Xenobiotics biodegradation and metabolism

Reactions
  3-Chloro-2-methyldienelactone => 3-Chloro-2-methylmaleylacetate. 3-Chloro-2-methyldienelactone + H2O <=> 3-Chloro-2-methylmaleylacetate (R09220, EC 3.1.1.45). Catalysed by carboxymethylenebutenolidase: F506_01115.
  2-Chloro-5-methyl-cis-dienelactone => 2-Chloro-5-methylmaleylacetate. 2-Chloro-5-methyl-cis-dienelactone + H2O <=> 2-Chloro-5-methylmaleylacetate (R09222, EC 3.1.1.45). Catalysed by carboxymethylenebutenolidase: F506_01115.

Compounds on the reference map, across all species
Succinyl-CoA; 4-Hydroxybenzoate; Benzoate; 3,4-Dihydroxybenzoate; Benzaldehyde; Benzoyl-CoA; Benzyl alcohol; 3-Hydroxybenzoate; 4-Hydroxybenzaldehyde; Toluene; 3-Cresol; 4-Cresol; o-Cresol; 4-Sulfobenzoate; 2,3-Dihydroxytoluene; 3-Hydroxybenzaldehyde; 3-Hydroxybenzyl alcohol; 3-Methyl-cis,cis-hexadienedioate; 3-Methylmuconolactone; 4-Methylmuconolactone; Toluene-cis-dihydrodiol; Toluene-4-sulfonate; 4-Sulfobenzyl alcohol; 4-Sulfobenzaldehyde; 4-Methylcatechol; Benzylsuccinate; Benzylsuccinyl-CoA; E-Phenylitaconyl-CoA; (2S)-[(R)-Hydroxy(phenyl)methyl]succinyl-CoA; (S)-2-Benzoylsuccinyl-CoA; 2,4-Dimethylphenol; 2,4-Dichlorotoluene; 4,6-Dichloro-3-methyl-cis-1,2-dihydroxycyclohexa-3,5-diene; 4,6-Dichloro-3-methylcatechol; 3,5-Dichloro-2-methylmuconate; 2-Chloro-5-methyl-cis-dienelactone; 2-Chloro-5-methylmaleylacetate; 5-Methylmaleylacetate; 2-Methyl-3-oxoadipate; 3,5-Dichloro-2-methylmuconolactone; 3-Chloro-2-methyldienelactone; 3-Chloro-2-methylmaleylacetate; 4-Methyl-3-oxoadipate-enol-lactone; 4-Methyl-3-oxoadipate; 4-Hydroxy-3-methylbenzaldehyde; 4-Hydroxy-3-methylbenzoate; 4-Hydroxyisophthalate

Related pathways
  Benzoate degradation; Xylene degradation
